Carbamoyl phosphate degradation in Enterocloster bolteae 90A9

Class: Metabolic intermediate metabolism. Proteins placed by automatic annotation (unreviewed entries).

Sub-pathway: CO(2) and NH(3) from carbamoyl phosphate
Step 1 of 1: carbamate kinase (EC 2.7.2.2). Genes: HMPREF1085_05462 (R0A496), HMPREF1085_02243 (R0AEW2), HMPREF1085_02897 (R0BKY0), HMPREF1085_01565 (R0C479)
  hydrogencarbonate + NH4(+) + ATP = carbamoyl phosphate + ADP + H2O + H(+) [RHEA:10152]
